IAA biosynthesis VI (via indole-3-acetamide)

Organism: Oryza barthii
Source: Plant Reactome R-OBA-1119388; GO: obsolete indoleacetic acid biosynthetic process via tryptophan (GO:0009848)

Inferred computationally, by protein orthology, from the curated rice pathway; names of forms and residue numbers follow that pathway's proteins.

Part of: Hormone signaling, transport, and metabolism

Steps:

(1) indole acetamide hydrolase/amidase
Inputs: indole-3-acetamide + H2O
Outputs: IAA + NH3
Compartment: cytosol
Catalysed by: amidase family protein, amidase activity (EC 3.5.1.4)
Where:
  IAA = indole-3-acetic acid
  amidase family protein = any of OBART04G00900, OBART04G00910

Genes (2): OBART04G00900, OBART04G00910